Amino acid metabolism > biosynthesis > glutamate family > histidine > histidinol-phosphate phosphatase
Populus trichocarpa, MapMan bin assignment (PLAZA 5.0)

Identifier: 4.1.1.2.8
Parent bin: Amino acid metabolism > biosynthesis > glutamate family > histidine

Genes assigned to this bin (1):
- LOC7464008 (bifunctional phosphatase IMPL2, chloroplastic)
